Styrene degradation - Nocardiopsis gilva
KEGG pathway ngv00643
Organism: Nocardiopsis gilva (Prokaryotes > Bacteria > Actinomycetota > Nocardiopsis)
Projected from a reference pathway through KEGG orthologs, so not all of it need apply to this organism.
Class: Metabolism > Xenobiotics biodegradation and metabolism

Reactions:
* Homogentisate => 4-Maleylacetoacetate. Homogentisate + Oxygen <=> 4-Maleylacetoacetate (R02519, EC 1.13.11.5). Catalysed by homogentisate 1,2-dioxygenase: CDO52_21340.
* 4-Fumarylacetoacetate => Fumarate + Acetoacetate. Acetoacetate + Fumarate <=> 4-Fumarylacetoacetate + H2O (R01364, EC 3.7.1.2). Catalysed by fumarylacetoacetase: fahA (CDO52_21330).
* Acrylic acid => Propenoyl-CoA. Acetyl-CoA + Acrylic acid <=> Acetate + Propenoyl-CoA (R05509, EC 2.8.3.12). Catalysed by glutaconate CoA-transferase, subunit B: CDO52_19865.
* Acrylamide => Acrylic acid. Acrylic acid + Ammonia <=> Acrylamide + H2O (R05551, EC 3.5.1.4). Catalysed by amidase: CDO52_14475, CDO52_14740, CDO52_15835, CDO52_20435, CDO52_16425.
* 2-Phenylacetamide => Phenylacetic acid. 2-Phenylacetamide + H2O <=> Phenylacetic acid + Ammonia (R02540, EC 3.5.1.4). Catalysed by amidase: CDO52_14475, CDO52_14740, CDO52_15835, CDO52_20435, CDO52_16425.
